Carbohydrate-active enzymes of one genome, by CAZy family (locus or protein name [GenBank protein]).
Glycoside Hydrolases (GH) in 5 proteins; GlycosylTransferases (GT) in 5 proteins; Carbohydrate-Binding Modules (CBM) in 7 proteins

GH23
  KEA76_00210 [QUK52449.1]
GH23+CBM50+CBM50
  KEA76_03110 [QUK52052.1]
GH57
  KEA76_00760 [QUK52545.1]
  KEA76_01775 [QUK52717.1]
GH63
  KEA76_04615 [QUK52318.1]
GT26
  KEA76_01410 [QUK52655.1]
GT28
  KEA76_02600 (MurG) [QUK52858.1]
GT51
  KEA76_03535 [QUK52124.1]
GT119
  KEA76_02480 (RodA) [QUK52841.1]
  KEA76_01920 (FtsW) [QUK52743.1]
CBM50
  KEA76_00800 [QUK52553.1]
  KEA76_01315 [QUK52640.1]
  KEA76_00205 [QUK52448.1]
  KEA76_03540 [QUK52912.1]
CBM50+CBM50
  KEA76_04295 [QUK52263.1]
  KEA76_02195 [QUK52793.1]

This is Treponema pallidum UAB268xi.